LNX2
Organism: Homo sapiens
Evidence: text mining, prediction, high-throughput screens or automatic expansion of pathway diagrams; not curated as such by hand
Identifier: Q8N448
Protein name: Ligand of Numb protein X 2

Text-mined or predicted regulation:
Transcription factors without a cited paper, each regulates transcription of LNX2: CTCF, E2F1, ETS1, FOXA1, GATA2, GATA3, HNF4A, MITF, STAT1, TFAP2C [PAZAR, DoRothEA confidence D]; FOS [JASPAR, PAZAR, DoRothEA confidence C]; KLF5 [ARACNe-GTEx, ReMap, DoRothEA confidence C]; ZEB1 [ENCODE-proximal]